Organism: Phyllobacterium myrsinacearum. Proteins placed by automatic annotation (unreviewed entries).

Sub-pathway: D-ribose 5-phosphate from beta-D-ribopyranose
Step 2 of 2: ribokinase (EC 2.7.1.15). Genes: rbsK (C5750_07905, A0A2S9JPE2), rbsK (FHW16_003832, A0A839EIG1)
  D-ribose + ATP = D-ribose 5-phosphate + ADP + H(+) [RHEA:13697]

Not placed at a step:
Member: deoxyribokinase (EC 2.7.1.229). Genes: rbsK (C5750_22915, A0A2S9JBJ4), deoK (FHW16_000504, A0A839ED08)
  2-deoxy-D-ribose + ATP = 2-deoxy-D-ribose 5-phosphate + ADP + H(+) [RHEA:30871]

Pathway: D-ribose degradation (carbohydrate metabolism) in Phyllobacterium myrsinacearum.
